A KEGG organism pathway
Organism: Pontivivens nitratireducens (Prokaryotes > Bacteria > Alphaproteobacteria > Pontivivens)
Projected from a reference pathway through KEGG orthologs, so not all of it need apply to this organism.

Reaction sequence 1:
1. 3-Phospho-D-glycerate => 3-Phosphonooxypyruvate. 3-Phospho-D-glycerate + NAD+ <=> 3-Phosphonooxypyruvate + NADH + H+ (R01513, EC 1.1.1.95). Catalysed by D-3-phosphoglycerate dehydrogenase / 2-oxoglutarate reductase: G8E03_09390.
2. 3-Phosphonooxypyruvate => O-Phospho-L-serine. O-Phospho-L-serine + 2-Oxoglutarate <=> 3-Phosphonooxypyruvate + L-Glutamate (R04173, EC 2.6.1.52). Catalysed by phosphoserine aminotransferase: G8E03_09385.
3. O-Phospho-L-serine => L-Serine. O-Phospho-L-serine + H2O <=> L-Serine + Orthophosphate (R00582, EC 3.1.3.3). Catalysed by phosphoserine phosphatase: serB (G8E03_08520).

Reaction sequence 2 (genes listed for only part of it):
1. Glycine => L-Serine. 5,10-Methylenetetrahydrofolate + Glycine + H2O <=> Tetrahydrofolate + L-Serine (R00945, EC 2.1.2.1). Catalysed by glycine hydroxymethyltransferase: G8E03_05640.
2. L-Serine => Hydroxypyruvate. L-Serine + Glyoxylate <=> Hydroxypyruvate + Glycine (R00588, EC 2.6.1.45). Catalysed by alanine-glyoxylate transaminase / serine-glyoxylate transaminase / serine-pyruvate transaminase: G8E03_09270.
3. Hydroxypyruvate => D-Glycerate. Reaction R01388. No gene is listed for this step.
4. D-Glycerate => 2-Phospho-D-glycerate. D-Glycerate + ATP <=> 2-Phospho-D-glycerate + ADP (R08572, EC 2.7.1.165). Catalysed by glycerate 2-kinase: G8E03_14235.
5. 2-Phospho-D-glycerate <=> Phosphoenolpyruvate. 2-Phospho-D-glycerate <=> Phosphoenolpyruvate + H2O (R00658, EC 4.2.1.11). Catalysed by enolase 1/2/3: eno (G8E03_10335).
6. Phosphoenolpyruvate => Oxaloacetate. Reaction R00345. No gene is listed for this step.
7. Oxaloacetate => (S)-Malate. (S)-Malate + NAD+ <=> Oxaloacetate + NADH + H+ (R00342, EC 1.1.1.37). Catalysed by malate dehydrogenase: mdh (G8E03_14590).
8. (S)-Malate => L-Malyl-CoA. Reaction R01256. No gene is listed for this step.
9. L-Malyl-CoA => Glyoxylate. L-Malyl-CoA <=> Acetyl-CoA + Glyoxylate (R00473, EC 4.1.3.24). Catalysed by malyl-CoA/(S)-citramalyl-CoA lyase: G8E03_06220.
10. Glyoxylate => Glycine. Reaction R00588 (G8E03_09270), as in step 2 of reaction sequence 2.

Further reactions:
* Acetate <=> Acetyl phosphate. ATP + Acetate <=> ADP + Acetyl phosphate (R00315, EC 2.7.2.1). Catalysed by acetate kinase: G8E03_12295.
* Acetyl phosphate <=> Acetyl-CoA. Acetyl-CoA + Orthophosphate <=> CoA + Acetyl phosphate (R00230, EC 2.3.1.8). Catalysed by phosphate acetyltransferase: G8E03_12290.
* Acetate <=> Acetyl-CoA. ATP + Acetate + CoA <=> AMP + Diphosphate + Acetyl-CoA (R00235, EC 6.2.1.1). Catalysed by acetyl-CoA synthetase: G8E03_02360, acs (G8E03_07140), G8E03_07860.
* (2R)-3-Sulfolactate => 3-Sulfopyruvate. (2R)-3-Sulfolactate + NAD+ <=> 3-Sulfopyruvate + NADH + H+ (R07136, EC 1.1.1.37). Catalysed by malate dehydrogenase: mdh.
* Trimethylamine => 2-(Methylthio)ethanesulfonate. Trimethylamine + Coenzyme M <=> 2-(Methylthio)ethanesulfonate + Dimethylamine (R09124, EC 2.1.1.250). Catalysed by trimethylamine---corrinoid protein Co-methyltransferase: G8E03_08205.
* Glycerone phosphate <=> D-Fructose 1,6-bisphosphate. D-Fructose 1,6-bisphosphate <=> Glycerone phosphate + D-Glyceraldehyde 3-phosphate (R01068, EC 4.1.2.13). Catalysed by fructose-bisphosphate aldolase, class I: G8E03_11440.
* D-Fructose 1,6-bisphosphate => D-Fructose 6-phosphate. D-Fructose 1,6-bisphosphate + H2O <=> D-Fructose 6-phosphate + Orthophosphate (R00762, EC 3.1.3.11). Catalysed by fructose-1,6-bisphosphatase II / sedoheptulose-1,7-bisphosphatase: glpX (G8E03_14670).
* D-Fructose 6-phosphate => D-Fructose 1,6-bisphosphate. ATP + D-Fructose 6-phosphate <=> ADP + D-Fructose 1,6-bisphosphate (R00756, EC 2.7.1.11). Catalysed by 6-phosphofructokinase 2: G8E03_12360.
* Methanol => Formaldehyde. Methanol + 2 Ferricytochrome cL <=> Formaldehyde + 2 Ferrocytochrome cL + 2 H+ (R01146, EC 1.1.2.10). Catalysed by lanthanide-dependent methanol dehydrogenase: G8E03_03635.
* L-Serine => 5,10-Methylenetetrahydromethanopterin. L-Serine + 5,6,7,8-Tetrahydromethanopterin <=> 5,10-Methylenetetrahydromethanopterin + Glycine + H2O (R09099, EC 2.1.2.1). Catalysed by glycine hydroxymethyltransferase: G8E03_05640.
* 2-Phospho-D-glycerate <=> 3-Phospho-D-glycerate (R01518, EC 5.4.2.12). Catalysed by 2,3-bisphosphoglycerate-independent phosphoglycerate mutase: G8E03_13090.
* Formate => CO2. Formate + NAD+ <=> H+ + CO2 + NADH (R00519, EC 1.17.1.9). Catalysed by formate dehydrogenase major subunit: fdhF (G8E03_11170); formate dehydrogenase beta subunit: G8E03_13785.
* Coenzyme F420 => Reduced coenzyme F420. Coenzyme F420 + Hydrogen <=> Reduced coenzyme F420 (R03025, EC 1.12.98.1). Catalysed by coenzyme F420 hydrogenase subunit beta: G8E03_15935.
* S-(Hydroxymethyl)glutathione => S-Formylglutathione. S-(Hydroxymethyl)glutathione + NAD+ <=> S-Formylglutathione + NADH + H+ (R06983, EC 1.1.1.284). Catalysed by S-(hydroxymethyl)glutathione dehydrogenase / alcohol dehydrogenase: G8E03_01895.

Other genes on the map:
* G8E03_03640: quinoprotein dehydrogenase-associated putative ABC transporter substrate-binding protein [K16254]

Name of this pathway: Methane metabolism - Pontivivens nitratireducens
KEGG pathway mon00680
Class: Metabolism > Energy metabolism

Methane is metabolized principally by methanotrophs and methanogens in the global carbon cycle. Methanotrophs consume methane as the only source of carbon, while methanogens produce methane as a metabolic byproduct. Methylotrophs, which are microorganisms that can obtain energy for growth by oxidizing one-carbon compounds, such as methanol and methane, are situated between methanotrophs and methanogens. Methanogens can obtain energy for growth by converting a limited number of substrates to methane under anaerobic conditions. Three types of methanogenic pathways are known: CO2 to methane, methanol to methane, and acetate to methane. Methanogens use 2-mercaptoethanesulfonate (CoM; coenzyme M) as the terminal methyl carrier in methanogenesis and have four enzymes for CoM biosynthesis. Coenzyme B-Coenzyme M heterodisulfide reductase (Hdr), requiring for the final reaction steps of methanogenic pathway, is divided into two types: cytoplasmic HdrABC in most methanogens and membrane-bound HdrED in Methanosarcina species. In methanotrophs and methyltrophs methane is oxidized to form formaldehyde, which is at the diverging point for further oxidation to CO2 for energy source and assimilation for biosynthesis. There are three pathways that convert formaldehyde to C2 or C3 compounds: serine pathway, ribulose monophosphate pathway, and xylulose monophosphate pathway. The first two pathways are found in prokaryotes and the third is found in yeast. As a special case of methylotrophs, various amines can be used as carbon sources in trimethylamine metabolism.

Modules complete in this genome:
* Serine biosynthesis, glycerate-3P => serine (M00020)
